Pathway: Biosynthesis of unsaturated fatty acids - Methylovirgula ligni
KEGG pathway mlg01040
Organism: Methylovirgula ligni (Prokaryotes > Bacteria > Alphaproteobacteria > Methylovirgula)
Derived from the reference map by orthology, which does not show that the pathway is active here.
Class: Metabolism > Lipid metabolism

Reactions:
- Palmitoyl-CoA => Hexadecanoic acid. Palmitoyl-CoA + H2O <=> CoA + Hexadecanoic acid (R01274, EC 3.1.2.2, 3.1.2.20, 3.1.2.-). Catalysed by acyl-CoA thioesterase I: CWB41_01660; acyl-CoA thioesterase II: tesB (CWB41_05295); acyl-CoA thioesterase: CWB41_05035.
